Pentose phosphate pathway in Dialister succinatiphilus YIT 11850

Class: Carbohydrate degradation. Proteins placed by automatic annotation (unreviewed entries).

Sub-pathway: D-glyceraldehyde 3-phosphate and beta-D-fructose 6-phosphate from D-ribose 5-phosphate and D-xylulose 5-phosphate (non-oxidative stage)
Step 2 of 3: transaldolase (EC 2.2.1.2). Genes: tal (HMPREF9453_01460, H1D1H2)
  D-sedoheptulose 7-phosphate + D-glyceraldehyde 3-phosphate = D-erythrose 4-phosphate + beta-D-fructose 6-phosphate [RHEA:17053]
